DNA damage response > interstrand crosslink (ICL) repair > dsDNA helicase (FANCJ)
Populus trichocarpa, MapMan bin assignment (PLAZA 5.0)

Identifier: 14.8.2
Parent bin: DNA damage response > interstrand crosslink (ICL) repair

Genes assigned to this bin (1):
- LOC7474569 (uncharacterized LOC7474569)
